Organism: Micromonospora radicis. Proteins placed by automatic annotation (unreviewed entries).

Member: phosphatidylglycerol--prolipoprotein diacylglyceryl transferase (EC 2.5.1.145). Genes: lgt (D2L64_12355, A0A418MUX4)
  L-cysteinyl-[prolipoprotein] + a 1,2-diacyl-sn-glycero-3-phospho-(1'-sn-glycerol) = an S-1,2-diacyl-sn-glyceryl-L-cysteinyl-[prolipoprotein] + sn-glycerol 1-phosphate + H(+) [RHEA:56712]

Pathway: lipoprotein biosynthesis (diacylglyceryl transfer) (protein modification) in Micromonospora radicis.
